One subsystem of Roseitalea-porphyridii (paromita98/RECONSTRUCTION-OF-GENOME-SCALE-METABOLIC-MODEL), a genome-scale metabolic model of Roseitalea porphyridii: 8 reactions and 2 genes.

1. ATP:D-glucose 6-phosphotransferase, EC 2.7.1.1, 2.7.1.2
   D-Glucose + ATP → H+ + ADP + D-glucose-6-phosphate  (cytosol)
   Genes: NZ_CP036532_1_269637_268708

2. alpha-D-Glucose 1-phosphate 1,6-phosphomutase, EC 5.4.2.2, 2.7.5.1
   Glucose-1-phosphate ⇌ D-glucose-6-phosphate  (cytosol)

3. D-Ribose 1,5-phosphomutase, EC 5.4.2.7, 2.7.5.6
   Ribose 1-phosphate ⇌ ribose-5-phosphate  (cytosol)
   Genes: NZ_CP036532_1_697046_695862

4. ATP:beta-D-glucose 6-phosphotransferase, EC 2.7.1.1, 2.7.1.2
   beta-D-Glucose + ATP → H+ + ADP + beta-D-Glucose 6-phosphate  (cytosol)
   Genes: NZ_CP036532_1_269637_268708

5. alpha-D-glucose 1,6-phosphomutase, EC 5.4.2.2, 2.7.5.1
   Glucose-1-phosphate ⇌ beta-D-Glucose 6-phosphate  (cytosol)

6. alpha-D-Hexose 1-phosphate 1,6-phosphomutase, EC 5.4.2.2, 2.7.5.1
   alpha-D-Hexose 1-phosphate ⇌ alpha-D-Hexose 6-phosphate  (cytosol)

7. D-Ribose 1,5-phosphomutase, EC 5.4.2.7, 2.7.5.6
   Ribose 1-phosphate ⇌ alpha-D-Ribose 5-phosphate  (cytosol)
   Genes: NZ_CP036532_1_697046_695862

8. ATP:alpha-D-glucose 6-phosphotransferase, EC 2.7.1.1, 2.7.1.2
   ATP + ALPHA-D-GLUCOSE → H+ + ADP + 6-O-phosphonato-alpha-D-glucopyranose  (cytosol)
   Genes: NZ_CP036532_1_269637_268708

Genes: NZ_CP036532_1_269637_268708, NZ_CP036532_1_697046_695862

Subsystem: trehalose degradation V